ODAD4
Organism: Homo sapiens
Evidence: text mining, prediction, high-throughput screens or automatic expansion of pathway diagrams; not curated as such by hand
Identifier: Q96NG3
Protein name: Outer dynein arm-docking complex subunit 4

Text-mined or predicted regulation:
Transcription factors without a cited paper, each regulates transcription of ODAD4: STAT1 [PAZAR, DoRothEA confidence D]